UMP biosynthesis via salvage pathway in Jannaschia rubra

Class: Pyrimidine metabolism. Proteins placed by automatic annotation (unreviewed entries).

Sub-pathway: UMP from uracil
Step 1 of 1: uracil phosphoribosyltransferase (EC 2.4.2.9). Genes: upp (JAN5088_00587, A0A0M6XLM2)
  UMP + diphosphate = 5-phospho-alpha-D-ribose 1-diphosphate + uracil [RHEA:13017]
